# Protein modification > glycosylation > N-linked glycosylation > complex N-glycan maturation > beta-1,2-xylosyltransferase

Organism: Selaginella moellendorffii
Source: MapMan bin assignment (PLAZA 5.0)

Genes assigned to this bin (1):
- SMO347G0076

Identifier: 18.1.1.6.7
Parent bin: Protein modification > glycosylation > N-linked glycosylation > complex N-glycan maturation
